Organism: Eucalyptus grandis
Source: MapMan bin assignment (MapMan 3, Phytozome 201)

Genes assigned to this bin (2):
- LOC104415581 (40S ribosomal protein S21-2)
- LOC104432289 (40S ribosomal protein S21-2)

MapMan bin: protein > synthesis > ribosomal protein > eukaryotic > 40S subunit > S21
Identifier: 29.2.1.2.1.21
Parent bin: protein > synthesis > ribosomal protein > eukaryotic > 40S subunit
